Organism: Gossypium hirsutum
Source: MapMan bin assignment (PLAZA 5.0)

Genes assigned to this bin (2):
- Gohir.D02G159700
- Gohir.A03G136500

MapMan bin: Cell cycle organisation > mitosis and meiosis > meiotic recombination > meiotic double strand break processing > regulatory protein for RAD50 nuclear import (PHS1)
Identifier: 13.3.5.3.2
Parent bin: Cell cycle organisation > mitosis and meiosis > meiotic recombination > meiotic double strand break processing
